One subsystem of EMBL GEMs Hoeflea phototrophica DFL 43, a genome-scale metabolic model of Hoeflea phototrophica DFL 43: 13 reactions and 8 genes.
The model file names no subsystems; reactions are grouped by the subsystem or pathway that their identifiers have in BiGG, VMH, KEGG or MetaCyc, so a group may be only a fragment of its pathway.

- 4-Hydroxybenzoate + H+ + Nicotinamide adenine dinucleotide phosphate - reduced + O2 → H2O + Nicotinamide adenine dinucleotide phosphate + 3,4-Dihydroxybenzoate in the cytosol. 4 hydroxybenzoate NADPHoxygen oxidoreductase  3 hydroxylating (EC 1.14.13.33), encoded by WP_007197916.1.
- O2 + 3,4-Dihydroxybenzoate → 2 H+ + Cis,cis-Butadiene-1,2,4-tricarboxylate in the cytosol. Protocatechuate 3 4 dioxygenase (EC 1.13.11.3), encoded by WP_007197918.1 and WP_007197919.1.
- H+ + Cis,cis-Butadiene-1,2,4-tricarboxylate → 4-Carboxymuconolactone in the cytosol. MUCCY kt (EC 5.5.1.2), encoded by WP_007198230.1.
- H+ + 4-Carboxymuconolactone → CO2 + 5-Oxo-4,5-dihydrofuran-2-acetate in the cytosol. 4CMLCL kt (EC 4.1.1.44), encoded by WP_007197917.1.
- H2O + 5-Oxo-4,5-dihydrofuran-2-acetate → H+ + 3-Oxoadipate in the cytosol. 3-oxoadipate enol-lactone hydrolase (EC 3.1.1.24), encoded by WP_007198957.1.
- Succinyl-CoA + 3-Oxoadipate → 3-Oxoadipyl-CoA + Succinate in the cytosol. 3-oxoadipate CoA-transferase (EC 2.8.3.6), no gene assigned.
- ATP + Coenzyme A + 3,4-Dihydroxy-trans-cinnamate → AMP + Diphosphate + Caffeoyl-CoA in the cytosol. Feruloyl coenzyme A synthetase  AMP forming (EC 6.2.1.12), encoded by WP_007196014.1.
- H2O + Caffeoyl-CoA → Acetyl-CoA + 3,4-dihydroxybenzaldehyde in the cytosol. Enoyl CoA hydratasealdolase, no gene assigned.
- H2O + Nicotinamide adenine dinucleotide + 3,4-dihydroxybenzaldehyde → 2 H+ + Nicotinamide adenine dinucleotide - reduced + 3,4-Dihydroxybenzoate in the cytosol. VNDH 3, encoded by WP_007196331.1.
- ATP + Coenzyme A + Ferulate → AMP + Diphosphate + Feruloyl-CoA in the cytosol. Feruloyl coenzyme A synthetase  AMP forming (EC 6.2.1.34), encoded by WP_007196014.1.
- H2O + Feruloyl-CoA → Acetyl-CoA + Vanillin in the cytosol. Enoyl coa hydratasealdolase (EC 4.1.2.41), no gene assigned.
- H2O + Nicotinamide adenine dinucleotide + Vanillin → 2 H+ + Nicotinamide adenine dinucleotide - reduced + Vanillate in the cytosol. VanillinNAD oxidoreductase (EC 1.2.1.67), encoded by WP_007196331.1.
- H+ + Nicotinamide adenine dinucleotide - reduced + O2 + Vanillate → Formaldehyde + H2O + Nicotinamide adenine dinucleotide + 3,4-Dihydroxybenzoate in the cytosol. Vanillateoxygen oxidoreductase  demethylating (EC 1.14.13.82), no gene assigned.

Subsystem: Aromatic Compounds Degradation, B Ketoadipate pathway